Pathway: Citrate cycle (TCA cycle) - Desulfolutivibrio sulfodismutans
KEGG pathway dsd00020
Organism: Desulfolutivibrio sulfodismutans (Prokaryotes > Bacteria > Thermodesulfobacteriota > Desulfolutivibrio)
The steps and any description are KEGG's general ones. This genome's genes are matched to them by orthology.
Class: Metabolism > Carbohydrate metabolism

The citrate cycle (TCA cycle, Krebs cycle) is an important aerobic pathway for the final steps of the oxidation of carbohydrates and fatty acids. The cycle starts with acetyl-CoA, the activated form of acetate, derived from glycolysis and pyruvate oxidation for carbohydrates and from beta oxidation of fatty acids. The two-carbon acetyl group in acetyl-CoA is transferred to the four-carbon compound of oxaloacetate to form the six-carbon compound of citrate. In a series of reactions two carbons in citrate are oxidized to CO2 and the reaction pathway supplies NADH for use in the oxidative phosphorylation and other metabolic processes. The pathway also supplies important precursor metabolites including 2-oxoglutarate. At the end of the cycle the remaining four-carbon part is transformed back to oxaloacetate. According to the genome sequence data, many organisms seem to lack genes for the full cycle, but contain genes for specific segments.

Citrate cycle, first carbon oxidation, oxaloacetate => 2-oxoglutarate (module M00010, complete in this genome):
1. Oxaloacetate + Acetyl-CoA <=> Citrate. Citrate + CoA <=> Acetyl-CoA + H2O + Oxaloacetate (R00351, EC 2.3.3.1). Catalysed by citrate synthase: gltA (GD606_07405), GD606_18285.
2. Citrate <=> Isocitrate. Citrate <=> cis-Aconitate + H2O (R01325, EC 4.2.1.3). Catalysed by aconitate hydratase A / 2-methylisocitrate dehydratase: GD606_15190. Then: Isocitrate <=> cis-Aconitate + H2O (R01900, EC 4.2.1.3). Catalysed by aconitate hydratase A / 2-methylisocitrate dehydratase: GD606_15190. Alternatively: Citrate <=> Isocitrate (R01324, EC 4.2.1.3). Catalysed by aconitate hydratase A / 2-methylisocitrate dehydratase: GD606_15190.
3. Isocitrate => 2-Oxoglutarate. Isocitrate + NADP+ <=> Oxalosuccinate + NADPH + H+ (R01899, EC 1.1.1.42). Catalysed by isocitrate dehydrogenase: GD606_04635. Then: Oxalosuccinate <=> 2-Oxoglutarate + CO2 (R00268, EC 1.1.1.42). Catalysed by isocitrate dehydrogenase: GD606_04635. Alternatively: Isocitrate + NADP+ <=> 2-Oxoglutarate + CO2 + NADPH + H+ (R00267, EC 1.1.1.42). Catalysed by isocitrate dehydrogenase: GD606_04635.

Citrate cycle (TCA cycle, Krebs cycle) (module M00009, partly present):
1. Acetyl-CoA + Oxaloacetate <=> Citrate. Reaction R00351 (gltA, GD606_18285), as in step 1 of module M00010.
2. Citrate <=> Isocitrate. Reaction R01325 (GD606_15190), as in step 2 of module M00010. Then: Reaction R01900 (GD606_15190), as in step 2 of module M00010. Alternatively: Reaction R01324 (GD606_15190), as in step 2 of module M00010.
3. Isocitrate => 2-Oxoglutarate. Reaction R01899 (GD606_04635), as in step 3 of module M00010. Then: Reaction R00268 (GD606_04635), as in step 3 of module M00010. Alternatively: Reaction R00267 (GD606_04635), as in step 3 of module M00010.
4. 2-Oxoglutarate + Enzyme N6-(lipoyl)lysine => [Dihydrolipoyllysine-residue succinyltransferase] S-succinyldihydrolipoyllysine. Reaction R00621 then R03316 or R01700. No gene is listed for this step.
5. [Dihydrolipoyllysine-residue succinyltransferase] S-succinyldihydrolipoyllysine <=> Succinyl-CoA + Enzyme N6-(dihydrolipoyl)lysine. Reaction R02570. No gene is listed for this step.
6. Enzyme N6-(dihydrolipoyl)lysine <=> Enzyme N6-(lipoyl)lysine. Enzyme N6-(dihydrolipoyl)lysine + NAD+ <=> Enzyme N6-(lipoyl)lysine + NADH + H+ (R07618, EC 1.8.1.4). Catalysed by dihydrolipoyl dehydrogenase: GD606_05680.
- Alternative to steps 4-5: 2-Oxoglutarate <=> Succinyl-CoA. 2 Reduced ferredoxin + Succinyl-CoA + CO2 + 2 H+ <=> 2 Oxidized ferredoxin + 2-Oxoglutarate + CoA (R01197, EC 1.2.7.11, 1.2.7.3). Catalysed by 2-oxoglutarate/2-oxoacid ferredoxin oxidoreductase subunit alpha: GD606_02050, GD606_04565, vorB (GD606_05810); 2-oxoglutarate/2-oxoacid ferredoxin oxidoreductase subunit beta: GD606_02045, GD606_04560, GD606_05805; 2-oxoglutarate ferredoxin oxidoreductase subunit delta: GD606_02055, GD606_05815; 2-oxoglutarate ferredoxin oxidoreductase subunit gamma: GD606_02040, GD606_05800.
7. Succinyl-CoA <=> Succinate. ATP + Succinate + CoA <=> ADP + Orthophosphate + Succinyl-CoA (R00405, EC 6.2.1.5). Catalysed by succinyl-CoA synthetase alpha subunit: GD606_02035.
8. Succinate <=> Fumarate. Quinone + Succinate <=> Hydroquinone + Fumarate (R02164, EC 1.3.5.1). Catalysed by succinate dehydrogenase flavoprotein subunit: GD606_02445; succinate dehydrogenase iron-sulfur subunit: GD606_02450; succinate dehydrogenase subunit C: GD606_02440.
9. Fumarate <=> (S)-Malate. (S)-Malate <=> Fumarate + H2O (R01082, EC 4.2.1.2). Catalysed by fumarate hydratase subunit alpha: GD606_02455; fumarate hydratase subunit beta: GD606_02460.
10. (S)-Malate => Oxaloacetate. Reaction R00342 or R00361. No gene is listed for this step.

Further reactions:
- Pyruvate <=> Acetyl-CoA. 2 Reduced ferredoxin + Acetyl-CoA + CO2 + 2 H+ <=> 2 Oxidized ferredoxin + Pyruvate + CoA (R01196, EC 1.2.7.1, 1.2.7.11). Catalysed by pyruvate ferredoxin oxidoreductase alpha subunit: porA (GD606_17915); pyruvate ferredoxin oxidoreductase beta subunit: GD606_17920; pyruvate ferredoxin oxidoreductase delta subunit: porD (GD606_17910); pyruvate ferredoxin oxidoreductase gamma subunit: GD606_06685; 2-oxoglutarate/2-oxoacid ferredoxin oxidoreductase subunit alpha: GD606_02050, GD606_04565, vorB; 2-oxoglutarate/2-oxoacid ferredoxin oxidoreductase subunit beta: GD606_02045, GD606_04560, GD606_05805.
- Oxaloacetate => Phosphoenolpyruvate. ATP + Oxaloacetate <=> ADP + Phosphoenolpyruvate + CO2 (R00341, EC 4.1.1.49). Catalysed by phosphoenolpyruvate carboxykinase (ATP): GD606_07290.
- Pyruvate => Oxaloacetate. ATP + Pyruvate + HCO3- <=> ADP + Orthophosphate + Oxaloacetate (R00344, EC 6.4.1.1). Catalysed by pyruvate carboxylase: GD606_03685.

Compounds on the reference map, across all species:
Pyruvate; Acetyl-CoA; 2-Oxoglutarate; Oxaloacetate; Succinate; Thiamin diphosphate; Phosphoenolpyruvate; Succinyl-CoA; Fumarate; (S)-Malate; Citrate; Isocitrate; cis-Aconitate; 2-(alpha-Hydroxyethyl)thiamine diphosphate; Oxalosuccinate; 3-Carboxy-1-hydroxypropyl-ThPP; Enzyme N6-(lipoyl)lysine; Enzyme N6-(dihydrolipoyl)lysine; [Dihydrolipoyllysine-residue succinyltransferase] S-succinyldihydrolipoyllysine; [Dihydrolipoyllysine-residue acetyltransferase] S-acetyldihydrolipoyllysine

Modules complete in this genome:
- Citrate cycle, first carbon oxidation, oxaloacetate => 2-oxoglutarate (M00010)
- Gluconeogenesis, oxaloacetate => fructose-6P (M00003)
- Pyruvate oxidation, pyruvate => acetyl-CoA (M00307)

Related pathways:
- Glycolysis / Gluconeogenesis; Ascorbate and aldarate metabolism; Fatty acid biosynthesis; Fatty acid degradation; Oxidative phosphorylation; Arginine biosynthesis; Alanine, aspartate and glutamate metabolism; Valine, leucine and isoleucine degradation; Tyrosine metabolism; D-Amino acid metabolism; Glyoxylate and dicarboxylate metabolism
